# Cytoskeleton organisation > microfilament network > actin polymerisation > actin capping protein heterodimer > component alpha

Organism: Oropetium thomaeum
Source: MapMan bin assignment (PLAZA 5.0)

Genes assigned to this bin (4):
Ot_Chr7_gn38213, Ot_Chr7_gn38481, Ot_Un59_g10240, Ot_Un59_gn41030

Identifier: 20.2.2.7.1
Parent bin: Cytoskeleton organisation > microfilament network > actin polymerisation > actin capping protein heterodimer
